Pathway: Lysine biosynthesis - Alicycliphilus denitrificans BC
KEGG pathway adn00300
Organism: Alicycliphilus denitrificans BC (Prokaryotes > Bacteria > Betaproteobacteria > Alicycliphilus)
Derived from the reference map by orthology, which does not show that the pathway is active here.
Class: Metabolism > Amino acid metabolism

Lysine biosynthesis, succinyl-DAP pathway, aspartate => lysine (module M00016, complete in this genome)
1) L-Aspartate => 4-Phospho-L-aspartate. ATP + L-Aspartate <=> ADP + 4-Phospho-L-aspartate (R00480, EC 2.7.2.4). Catalysed by aspartate kinase: Alide_2123.
2) 4-Phospho-L-aspartate => L-Aspartate 4-semialdehyde. L-Aspartate 4-semialdehyde + Orthophosphate + NADP+ <=> 4-Phospho-L-aspartate + NADPH + H+ (R02291, EC 1.2.1.11). Catalysed by aspartate-semialdehyde dehydrogenase: Alide_3143.
3) L-Aspartate 4-semialdehyde => (2S,4S)-4-Hydroxy-2,3,4,5-tetrahydrodipicolinate. L-Aspartate 4-semialdehyde + Pyruvate <=> (2S,4S)-4-Hydroxy-2,3,4,5-tetrahydrodipicolinate + H2O (R10147, EC 4.3.3.7). Catalysed by 4-hydroxy-tetrahydrodipicolinate synthase: Alide_3265, Alide_3453, Alide_1102, Alide_2441.
4) (2S,4S)-4-Hydroxy-2,3,4,5-tetrahydrodipicolinate => 2,3,4,5-Tetrahydrodipicolinate. 2,3,4,5-Tetrahydrodipicolinate + NAD+ + H2O <=> (2S,4S)-4-Hydroxy-2,3,4,5-tetrahydrodipicolinate + NADH + H+ (R04198, EC 1.17.1.8). Catalysed by 4-hydroxy-tetrahydrodipicolinate reductase: Alide_4120. Alternatively: 2,3,4,5-Tetrahydrodipicolinate + NADP+ + H2O <=> (2S,4S)-4-Hydroxy-2,3,4,5-tetrahydrodipicolinate + NADPH + H+ (R04199, EC 1.17.1.8). Catalysed by 4-hydroxy-tetrahydrodipicolinate reductase: Alide_4120.
5) 2,3,4,5-Tetrahydrodipicolinate => N-Succinyl-2-L-amino-6-oxoheptanedioate. Succinyl-CoA + 2,3,4,5-Tetrahydrodipicolinate + H2O <=> CoA + N-Succinyl-2-L-amino-6-oxoheptanedioate (R04365, EC 2.3.1.117). Catalysed by 2,3,4,5-tetrahydropyridine-2,6-dicarboxylate N-succinyltransferase: Alide_2272.
6) N-Succinyl-2-L-amino-6-oxoheptanedioate <=> N-Succinyl-LL-2,6-diaminoheptanedioate. N-Succinyl-LL-2,6-diaminoheptanedioate + 2-Oxoglutarate <=> N-Succinyl-2-L-amino-6-oxoheptanedioate + L-Glutamate (R04475, EC 2.6.1.17). Catalysed by acetylornithine/N-succinyldiaminopimelate aminotransferase: Alide_1390; N-succinyldiaminopimelate aminotransferase: Alide_2273.
7) N-Succinyl-LL-2,6-diaminoheptanedioate => LL-2,6-Diaminoheptanedioate. N-Succinyl-LL-2,6-diaminoheptanedioate + H2O <=> Succinate + LL-2,6-Diaminoheptanedioate (R02734, EC 3.5.1.18). Catalysed by succinyl-diaminopimelate desuccinylase: Alide_2270.
8) LL-2,6-Diaminoheptanedioate <=> meso-2,6-Diaminoheptanedioate (R02735, EC 5.1.1.7). Catalysed by diaminopimelate epimerase: Alide_3733.
9) meso-2,6-Diaminoheptanedioate => L-Lysine. meso-2,6-Diaminoheptanedioate <=> L-Lysine + CO2 (R00451, EC 4.1.1.20). Catalysed by diaminopimelate decarboxylase: Alide_0768, Alide_0836.

Further reactions
- 2-Oxoadipate <=> L-2-Aminoadipate. L-2-Aminoadipate + 2-Oxoglutarate <=> 2-Oxoadipate + L-Glutamate (R01939, EC 2.6.1.39). Catalysed by 2-aminoadipate transaminase: Alide_3894, Alide_3236.
- L-2-Amino-6-oxoheptanedioate <=> meso-2,6-Diaminoheptanedioate. meso-2,6-Diaminoheptanedioate + NADP+ + H2O <=> L-2-Amino-6-oxoheptanedioate + Ammonia + NADPH + H+ (R02755, EC 1.4.1.16). Catalysed by diaminopimelate dehydrogenase: Alide_1487.
- UDP-N-acetylmuramoyl-L-alanyl-gamma-D-glutamyl-meso-2,6-diaminopimelate => UDP-N-acetylmuramoyl-L-alanyl-D-glutamyl-6-carboxy-L-lysyl-D-alanyl-D-alanine. ATP + UDP-N-acetylmuramoyl-L-alanyl-gamma-D-glutamyl-meso-2,6-diaminopimelate + D-Alanyl-D-alanine <=> ADP + Orthophosphate + UDP-N-acetylmuramoyl-L-alanyl-D-glutamyl-6-carboxy-L-lysyl-D-alanyl-D-alanine (R04617, EC 6.3.2.10). Catalysed by UDP-N-acetylmuramoyl-tripeptide--D-alanyl-D-alanine ligase: Alide_3710.
- L-Homoserine <=> L-Aspartate 4-semialdehyde. L-Homoserine + NAD+ <=> L-Aspartate 4-semialdehyde + NADH + H+ (R01773, EC 1.1.1.3). Catalysed by homoserine dehydrogenase: Alide_0015, Alide_3272.
- L-Homoserine <=> L-Aspartate 4-semialdehyde. L-Homoserine + NADP+ <=> L-Aspartate 4-semialdehyde + NADPH + H+ (R01775, EC 1.1.1.3). Catalysed by homoserine dehydrogenase: Alide_0015, Alide_3272.

Modules complete in this genome
- Lysine biosynthesis, DAP dehydrogenase pathway, aspartate => lysine (M00526)
- Lysine biosynthesis, succinyl-DAP pathway, aspartate => lysine (M00016)
